Organism: Rattus norvegicus (translated from human by orthology)
Evidence: text mining, prediction, high-throughput screens or automatic expansion of pathway diagrams; not curated as such by hand

Text-mined or predicted regulation:
1. A6HC66 induces transcription of [this gene product] [ExTRI, GEREDB; PMID 12479793, 15604270, 15925386, 16007254, 17451682, 17548584, 17884817, 19766100, 21386799, 22320863, 23085511, 23359428]
2. Tp53 (Cellular tumor antigen p53) induces transcription of [this gene product] [ExTRI, GEREDB, RegNetwork, TRED, DoRothEA confidence D; PMID 11097743, 11675405, 15811878, 16684540, 20406462, 20557878, 21738216, 7760842, 8051093, 9407088]
3. Ssrp1 (FACT complex subunit SSRP1) induces transcription of [this gene product] [ExTRI; PMID 10722927, 12437983, 16489119, 17725714, 18218727, 8774705]
4. Tfap2a induces transcription of [this gene product] [ExTRI, RegNetwork, TRED, DoRothEA confidence D; PMID 11991968, 18930140, 1909740, 23381555, 8886268]
5. A6JNM5 induces transcription of [this gene product] [ExTRI; PMID 21765477, 22742857, 23335796, 24875904]
6. Hr induces transcription of [this gene product] [ExTRI; PMID 10933163, 11490006, 12724409, 14638848]
7. F7FAC1 induces transcription of [this gene product] [ExTRI, GEREDB; PMID 14707106, 17339437, 18802110]
8. Nfatc3 (Nuclear factor of activated T-cells, cytoplasmic 3) induces transcription of [this gene product] [ExTRI, GEREDB; PMID 12626567, 16260608, 23971673]
9. Nr3c1 represses transcription of [this gene product] [GEREDB; PMID 15289446, 15956716, 16557033]
10. A0A0G2JZX7 induces transcription of [this gene product] [ExTRI; PMID 17462995, 20025940]
11. A0A0G2K7Q3 induces transcription of [this gene product] [ExTRI; PMID 12061770, 18277865]
12. A6HIJ2 induces transcription of [this gene product] [ExTRI; PMID 21983879, 24006458]
13. A6IQA5 induces transcription of [this gene product] [ExTRI; PMID 17242183, 19560465]
14. A6IUK8 induces transcription of [this gene product] [ExTRI; PMID 17725714, 21933882]
15. Apex1 (DNA repair nuclease/redox regulator APEX1) induces transcription of [this gene product] [ExTRI; PMID 17637837, 19376732]
16. Arnt represses transcription of [this gene product] [ExTRI, GEREDB; PMID 15627257, 23359428]
17. Hbp1 induces transcription of [this gene product] [ExTRI; PMID 18218727, 19158276]
18. Hnf4a induces transcription of [this gene product] [ExTRI; PMID 16771709, 20621834]
19. Kat5 induces transcription of [this gene product] [ExTRI; PMID 12782627, 24069158]
20. Kat7 (Histone acetyltransferase KAT7) induces transcription of [this gene product] [ExTRI; PMID 16547255, 17532302]
21. Myc (Myc proto-oncogene protein) induces transcription of [this gene product] [ExTRI; PMID 12080469, 15466196]
22. Ncoa2 induces transcription of [this gene product] [ExTRI; PMID 16483936, 19805480]
23. Nfkb2 induces transcription of [this gene product] [ExTRI; PMID 10595582, 17855547]
24. Nr1h3 induces transcription of [this gene product] [ExTRI; PMID 11741944, 16461908]
25. Nr1h4 represses transcription of [this gene product] [GEREDB; PMID 19028791, 19864602]
26. Tp63 (Tumor protein 63) induces transcription of [this gene product] [ExTRI; PMID 21933882, 23071313]
27. Ttf1 induces transcription of [this gene product] [ExTRI; PMID 10499522, 21784970]
28. Zglp1 induces transcription of [this gene product] [ExTRI; PMID 12437983, 18180317]
29. A0A8I5ZMQ8 induces transcription of [this gene product] [ExTRI; PMID 22354988]
30. A0A8I6APA0 induces transcription of [this gene product] [ExTRI; PMID 12163591]
31. A0A8I6APH7 induces transcription of [this gene product] [ExTRI; PMID 23496259]
32. A6HBN7 induces transcription of [this gene product] [ExTRI; PMID 10499522]
33. A6HE26 induces transcription of [this gene product] [ExTRI; PMID 8773576]
34. A6HI87 induces transcription of [this gene product] [ExTRI; PMID 17854498]
35. A6HJ62 induces transcription of [this gene product] [ExTRI, RegNetwork, TRED, DoRothEA confidence D; PMID 11028563]
36. A6JFH7 induces transcription of [this gene product] [ExTRI; PMID 18676404]
37. A6K6Z2 induces transcription of [this gene product] [GEREDB; PMID 19363483]
38. Aebp1 (Adipocyte enhancer-binding protein 1) induces transcription of [this gene product] [ExTRI; PMID 16461908]
39. Atf4 (Cyclic AMP-dependent transcription factor ATF-4) induces transcription of [this gene product] [ExTRI; PMID 12057991]
40. Cebpe (CCAAT/enhancer-binding protein epsilon) induces transcription of [this gene product] [ExTRI; PMID 17688422]
41. E2f3 induces transcription of [this gene product] [ExTRI; PMID 15210709]
42. Ebf1 (Transcription factor COE1) induces transcription of [this gene product] [ExTRI; PMID 24163373]
43. Egr2 (E3 SUMO-protein ligase EGR2) induces transcription of [this gene product] [ExTRI; PMID 23485457]
44. Egr3 (Early growth response protein 3) induces transcription of [this gene product] [ExTRI; PMID 23485457]
45. Foxk1 induces transcription of [this gene product] [GEREDB; PMID 11179036]
46. Gata3 induces transcription of [this gene product] [ExTRI; PMID 24395784]
47. Gata6 (Transcription factor GATA-6) induces transcription of [this gene product] [ExTRI; PMID 11397697]
48. Gfi1 induces transcription of [this gene product] [ExTRI; PMID 20547752]
49. Gtf3a induces transcription of [this gene product] [ExTRI; PMID 22621400]
50. Hivep3 induces transcription of [this gene product] [GEREDB; PMID 12173742]
51. Klf11 induces transcription of [this gene product] [ExTRI; PMID 23042817]
52. Klf2 (Krueppel-like factor 2) induces transcription of [this gene product] [ExTRI; PMID 17244683]
53. Mafa (Transcription factor MafA) induces transcription of [this gene product] [ExTRI; PMID 21059644]
54. Mef2c induces transcription of [this gene product] [ExTRI; PMID 14515274]
55. Mta1 induces transcription of [this gene product] [ExTRI; PMID 20702415]
56. Ncoa3 induces transcription of [this gene product] [ExTRI; PMID 24918060]
57. Ncor2 induces transcription of [this gene product] [ExTRI; PMID 17456789]
58. Nfe2l2 (Nuclear factor erythroid 2-related factor 2) induces transcription of [this gene product] [ExTRI; PMID 16011481]
59. Nfia induces transcription of [this gene product] [ExTRI; PMID 8939900]
60. Nfic induces transcription of [this gene product] [ExTRI, GEREDB; PMID 8939900]
61. Nfkbib induces transcription of [this gene product] [ExTRI; PMID 1905804]
62. Nfkbiz induces transcription of [this gene product] [ExTRI; PMID 20220144]
63. Nkx3-1 induces transcription of [this gene product] [ExTRI; PMID 9581775]
64. Nr0b2 (Nuclear receptor subfamily 0 group B member 2) induces transcription of [this gene product] [ExTRI; PMID 11834522]
65. Nr1i2 (Nuclear receptor subfamily 1 group I member 2) induces transcription of [this gene product] [ExTRI; PMID 20416375]
66. Nr2c2 induces transcription of [this gene product] [ExTRI; PMID 15837794]
67. Nr2f1 induces transcription of [this gene product] [ExTRI; PMID 19112178]
68. Nr2f2 (COUP transcription factor 2) induces transcription of [this gene product] [ExTRI; PMID 24423359]
69. Nr3c2 induces transcription of [this gene product] [GEREDB; PMID 15157954]
70. Nr5a1 (Steroidogenic factor 1) induces transcription of [this gene product] [ExTRI; PMID 12917325]
71. Pax8 (Paired box protein Pax-8) induces transcription of [this gene product] [ExTRI; PMID 10499522]
72. Pitx3 (Pituitary homeobox 3) induces transcription of [this gene product] [ExTRI; PMID 14726497]
73. Prdm1 induces transcription of [this gene product] [ExTRI; PMID 20944005]
74. Rcor2 (REST corepressor 2) induces transcription of [this gene product] [ExTRI; PMID 8725122]
75. Smad3 (SMAD family member 3) represses transcription of [this gene product] [GEREDB; PMID 18804287]
76. Sp7 induces transcription of [this gene product] [ExTRI; PMID 16410254]
77. Tbpl1 induces transcription of [this gene product] [ExTRI; PMID 23342266]
78. Tcf3 induces transcription of [this gene product] [ExTRI; PMID 17617061]
79. Tef (Thyrotroph embryonic factor) induces transcription of [this gene product] [ExTRI; PMID 23496259]
80. Ybx1 induces transcription of [this gene product] [ExTRI; PMID 19261809]
81. Ybx1l1 induces transcription of [this gene product] [ExTRI; PMID 19261809]
82. Transcription factors without a cited paper, each regulates transcription of [this gene product]: Stat5b [RegNetwork, TRED, DoRothEA confidence D]

Target: Tnf
Identifier: P16599
Protein name: Tumor necrosis factor